One subsystem of AGORA2 Bacillus rubiinfantis mt2, a genome-scale metabolic model of Bacillus rubiinfantis mt2, version 2.01: 6 reactions and 6 genes.

reaction | equation | compartment | EC | gene rule | PMID
4-Hydroxy-L-threonine synthase | Water + O-Phospho-4-hydroxy-L-threonine -> 4-Hydroxy-L-threonine + hydrogenphosphate | cytosol | 4.2.3.1 | BN1069_RS01485 or BN1069_RS16615 | -
Erythrose 4-phosphate dehydrogenase | D-Erythrose 4-phosphate + Water + Nicotinamide adenine dinucleotide <-> 4-Phospho-D-erythronate + 2 proton + Nicotinamide adenine dinucleotide - reduced | cytosol | 1.2.1.72 | BN1069_RS02390 | -
Pyridoxine 5-Phosphate Oxidase | O2 + Pyridoxine 5-phosphate -> Hydrogen peroxide + Pyridoxal 5-phosphate | cytosol | 1.4.3.5 | BN1069_RS06470 | -
pyridoxine 5-phosphate oxidase (anaerboic | Nicotinamide adenine dinucleotide + Pyridoxine 5-phosphate -> proton + Nicotinamide adenine dinucleotide - reduced + Pyridoxal 5-phosphate | cytosol | 1.4.3.5 | - | -
Pyridoxine biosynthesis glutamine amidotransferase | Glyceraldehyde 3-phosphate + L-glutamine + D-ribulose 5-phosphate(2-) -> L-glutamate + 3 Water + proton + hydrogenphosphate + Pyridoxal 5-phosphate | cytosol | 2.4.2.- | BN1069_RS05645 or BN1069_RS05640 | -
Pyridoxamine 5-Phosphate Oxidase | Water + O2 + Pyridoxamine 5-phosphate -> Hydrogen peroxide + Ammonium + Pyridoxal 5-phosphate | cytosol | 1.4.3.5 | BN1069_RS06470 | -

Subsystem: Vitamin B6 metabolism